Transport in Candidatus Midichloria mitochondrii IricVA
Subsystem of KBase model GCF_000219355.1, a genome-scale metabolic model of Candidatus Midichloria mitochondrii IricVA. It holds 19 reactions and 11 genes.
The model file names no subsystems; reactions are grouped by the subsystem or pathway that their identifiers have in BiGG, VMH, KEGG or MetaCyc, so a group may be only a fragment of its pathway.

- 0.5 O2 [cytosol] + 2.5 H+ [cytosol] + Ubiquinol-8 [cytosol] => H2O [cytosol] + 2.5 H+ [extracellular space] + Ubiquinone-8 [cytosol]. cytochrome oxidase bo3 (ubiquinol-8: 2.5 protons), encoded by (MIDI_RS00475 and MIDI_RS00480) or MIDI_RS04885 or (MIDI_RS05995 and MIDI_RS06000).
- L-Malate [extracellular space] + Na+ [extracellular space] <=> L-Malate [cytosol] + Na+ [cytosol]. Na+/malate symporter, encoded by MIDI_RS05940.
- H+ [extracellular space] + L-Malate [extracellular space] <=> H+ [cytosol] + L-Malate [cytosol]. Maltose permease MAL31 (EC 2.A.56.-.-), encoded by MIDI_RS05940.
- Zn2+ [cytosol] + H+ [extracellular space] + K+ [extracellular space] <=> Zn2+ [extracellular space] + H+ [cytosol] + K+ [cytosol]. ZN2t4, encoded by MIDI_RS04945.
- H+ [cytosol] + Na+ [extracellular space] <=> H+ [extracellular space] + Na+ [cytosol]. Proton sodium antiport, encoded by MIDI_RS05300.
- Co2+ [cytosol] <=> Co2+ [extracellular space]. cobalt transport in/out via permease (no H+), encoded by MIDI_RS02330.
- 2-Oxoglutarate [extracellular space] + H+ [extracellular space] <=> 2-Oxoglutarate [cytosol] + H+ [cytosol]. Transport of a-ketoglutarate, extracellular (EC 2.A.1.6.-), encoded by MIDI_RS05940.
- H+ [extracellular space] + K+ [extracellular space] + Cd2+ [cytosol] <=> H+ [cytosol] + K+ [cytosol] + Cd2+ [extracellular space]. cadminum transport out via antiport, encoded by MIDI_RS04945.
- O2 [extracellular space] <=> O2 [cytosol]. O2 transport via diffusion, no gene assigned.
- CO2 [extracellular space] <=> CO2 [cytosol]. CO2 transporter via diffusion, no gene assigned.
- Sulfate [extracellular space] + H+ [extracellular space] => Sulfate [cytosol] + H+ [cytosol]. sulfate transport in via proton symport (EC 2.A.53.-.-), no gene assigned.
- Cl- [extracellular space] => Cl- [cytosol]. chlorideion transport out via diffusion, no gene assigned.
- NH3 [extracellular space] => NH3 [cytosol]. Ammonia transport via diffusion, no gene assigned.
- H2O [cytosol] + ATP [cytosol] + Cu2+ [extracellular space] => ADP [cytosol] + Phosphate [cytosol] + Cu2+ [cytosol] + H+ [cytosol]. Copper transport via ABC system, encoded by MIDI_RS04235.
- H2O [cytosol] + ATP [cytosol] + Cu2+ [cytosol] => ADP [cytosol] + Phosphate [cytosol] + Cu2+ [extracellular space] + H+ [cytosol]. Copper-transporting ATPase (EC 3.6.3.-, 3.6.3.4, 3.A.3.-.-), encoded by MIDI_RS04235.
- H2O [cytosol] + ATP [cytosol] + Mg [extracellular space] => ADP [cytosol] + Phosphate [cytosol] + H+ [cytosol] + Mg [cytosol]. Mg2+-importing ATPase (EC 3.6.3.2, 7.2.2.m), no gene assigned.
- Mg [cytosol] <=> Mg [extracellular space]. magnesium transport in/out via permease (no H+) (EC 1.A.35.-.-), encoded by MIDI_RS02330.
- L-Proline [cytosol] <=> L-Proline [extracellular space]. EX_pro_L_e, encoded by MIDI_RS04180.
- H+ [extracellular space] + L-Proline [extracellular space] <=> H+ [cytosol] + L-Proline [cytosol]. L-proline transport in via proton symport, encoded by MIDI_RS04180.